One subsystem of EMBL GEMs Paracoccus aminovorans HPD 2, a genome-scale metabolic model of Paracoccus aminovorans HPD 2: 9 reactions and 19 genes.
The model file names no subsystems; reactions are grouped by the subsystem or pathway that their identifiers have in BiGG, VMH, KEGG or MetaCyc, so a group may be only a fragment of its pathway.

- Cys-Gly + H2O -> L-Cysteine + Glycine in the cytosol. Alanyl aminopeptidase (cys-gly) (EC 3.4.13.18), encoded by WP_062560664.1 or WP_062561510.1 or WP_062563449.1.
- ATP + GTP + H2O + Sulfate -> Adenosine 5'-phosphosulfate + GDP + Phosphate + Diphosphate in the cytosol. Sulfate adenyltransferase (EC 2.7.7.4), encoded by WP_062562058.1 or (WP_062560433.1 and WP_062563101.1) or (WP_062563100.1 and WP_062563101.1).
- Adenosine 5'-phosphosulfate + ATP -> ADP + H+ + 3'-Phosphoadenylyl sulfate in the cytosol. Adenylyl-sulfate kinase (EC 2.7.1.25), no gene assigned.
- 3'-Phosphoadenylyl sulfate + Reduced thioredoxin -> 2 H+ + Adenosine 3',5'-bisphosphate + Sulfite + Oxidized thioredoxin in the cytosol. Phosphoadenylyl-sulfate reductase (thioredoxin) (EC 1.8.4.8), encoded by WP_062561345.1 or WP_062561584.1 or WP_062561700.1.
- H2O + Adenosine 3',5'-bisphosphate -> AMP + Phosphate in the cytosol. 3',5'-bisphosphate nucleotidase (EC 3.1.3.7), encoded by WP_062561532.1 or WP_062561834.1.
- Glutaredoxin (reduced) + 3'-Phosphoadenylyl sulfate -> Glutaredoxin (oxidized) + 2 H+ + Adenosine 3',5'-bisphosphate + Sulfite in the cytosol. Phosphoadenylyl-sulfate reductase (glutaredoxin) (EC 1.8.4.8), encoded by WP_062562271.1.
- Acetyl-CoA + L-Serine <-> O-Acetyl-L-serine + Coenzyme A in the cytosol. Serine O-acetyltransferase (EC 2.3.1.30), encoded by WP_062560734.1 or WP_062561160.1 or WP_082724789.1.
- O-Acetyl-L-serine + Hydrogen sulfide -> Acetate + L-Cysteine + H+ in the cytosol. Cysteine synthase (EC 2.5.1.65), encoded by WP_062560959.1 or WP_062563683.1.
- O-Acetyl-L-serine + Thiosulfate -> Acetate + S-Sulfo-L-cysteine in the cytosol. O-acetyl-L-serine sulfhydrylase (EC 2.5.1.47), encoded by WP_062561058.1.

Genes: WP_062560664.1, WP_062561510.1, WP_062563449.1, WP_062561532.1, WP_062561834.1, WP_062560959.1, WP_062563683.1, WP_062561345.1, WP_062561584.1, WP_062561700.1, WP_062562271.1, WP_062562058.1, WP_062560433.1, WP_062563101.1, WP_062563100.1, WP_062560734.1, WP_062561160.1, WP_082724789.1, WP_062561058.1

Subsystem: Cysteine Metabolism